MapMan bin: Protein modification > methylation > glutamate O-carboxy-methyltransferase
Species: Medicago truncatula
Database: MapMan bin assignment (PLAZA 5.0)
Identifier: 18.10.1
Parent bin: Protein modification > methylation

Genes assigned to this bin (1):
- Medtr2g070410
